Pathway: Penicillin and cephalosporin biosynthesis - Streptomyces solicathayae
KEGG pathway ssli00311
Organism: Streptomyces solicathayae (Prokaryotes > Bacteria > Actinomycetota > Streptomyces)
Projected from a reference pathway through KEGG orthologs, so not all of it need apply to this organism.
Only part of this genome's gene assignments is listed here.
Class: Metabolism > Biosynthesis of other secondary metabolites

Reactions:
- Penicillin => Penicilloic acid. Penicillin + H2O <=> Penicilloic acid (R06363, EC 3.5.2.6). Catalysed by beta-lactamase class A: bla (R2D22_04285).
